UMP biosynthesis via salvage pathway in Moraxella macacae 0408225

Class: Pyrimidine metabolism. Proteins placed by automatic annotation (unreviewed entries).

Sub-pathway: UMP from uracil
Step 1 of 1: uracil phosphoribosyltransferase (EC 2.4.2.9). Genes: upp (MOMA_06756, L2F635)
  UMP + diphosphate = 5-phospho-alpha-D-ribose 1-diphosphate + uracil [RHEA:13017]
